# Limonene and pinene degradation - Gordonia pseudamarae
KEGG pathway gpd00903
Organism: Gordonia pseudamarae (Prokaryotes > Bacteria > Actinomycetota > Gordonia)
Derived from the reference map by orthology, which does not show that the pathway is active here.
Class: Metabolism > Metabolism of terpenoids and polyketides

## Reactions
- Perillyl aldehyde => Perillic acid. Perillyl aldehyde + H2O + NAD+ <=> Perillic acid + NADH + H+ (R06366, EC 1.2.1.3). Catalysed by aldehyde dehydrogenase (NAD+): GII33_02970, GII33_04160, GII33_04615, GII33_05865, GII33_06410, GII33_14960, GII33_17760, GII33_19065, GII33_19860, GII33_19935.
- (+)-trans-Carveol => (+)-(S)-Carvone. (+)-trans-Carveol + NAD+ <=> (+)-(S)-Carvone + NADH + H+ (R06117, EC 1.1.1.275). Catalysed by (+)-trans-carveol dehydrogenase: GII33_04360.
- Limonene-1,2-epoxide => Limonene-1,2-diol. Limonene-1,2-epoxide + H2O <=> Limonene-1,2-diol (R05784, EC 3.3.2.8). Catalysed by limonene-1,2-epoxide hydrolase: GII33_06195.
- (4S)-Limonene-1,2-epoxide => (1R,2R,4S)-Limonene-1,2-diol. (4S)-Limonene-1,2-epoxide + H2O <=> (1R,2R,4S)-Limonene-1,2-diol (R09387, EC 3.3.2.8). Catalysed by limonene-1,2-epoxide hydrolase: GII33_06195.
